cellulose biosynthesis

Organism: Zea mays NC350
Source: MaizeGDB_E2P2_NC350 E2P2 pathway table (computationally predicted pathway/genome database)

Identifier: PWY-1001
Pathway class: Primary Cell Wall; Polysaccharide Biosynthesis; Secondary Cell Wall
Evidence in the reference record: experimental

Summary (from the reference record of this pathway):
Cellulose is present universally in the cell walls of plants. It accounts for about 20% (by weight) of the primary cell walls and about 50% of the secondary cell walls. The primary structure of cellulose is a linear array of D-glucose joined by beta (1,4) glycosyl linkage. The biosynthesis of cellulose is catalyzed by the cellulose synthase enzyme complex which is visualized as rosettes located in the plasma membrane. It is proposed that each rosette is composed of six subunits, and each rosette subunit in turn is composed of 6 cellulose synthases. Each individual cellulose synthase catalyzes the formation of one glucan chain which then associates with neighbor chains of the same rosette to form cellulose microfibrils [PMID 12514238]. In Arabidopsis, at least six cellulose synthase genes were shown to be required in cellulose synthesis. CesA1, CesA3, and CesA6 are involved in cellulose biosynthesis in the primary walls. CesA4, CesA7, and CesA8 are involved in cellulose synthesis in the secondary walls. Mutant and mutant complementation analysis indicate that these isoforms of cellulose synthase are not functionally redundant. UDP-glucose channeled from sucrose degradation is the substrate for cellulose synthesis. It was hypothesized that cellulose synthesis needs a primer. Recent work in cotton has shown that sitosterol-beta-glucose can serve as a primer. UDP-glucose can be used to form sterol cellodextrins from sitosterol-beta-glucose, presumably catalyzed by a cellulose synthase [PMID 11778054]. In addition to cellulose synthase, endo-1,4-beta-glucanase is also required in cellulose biosynthesis. It is possibly involved in trimming off defective glucans from the growing microfibrils, or cleaving off the sitosterol-beta-glucose primer from the growing glucan chains [PMID 11351091].

Reactions in order:
1. UDP-α-D-glucose + cellulose => cellulose + UDP (EC 2.4.1.12; CELLULOSE-SYNTHASE-UDP-FORMING-RXN)
   enzyme: cellulose synthase (UDP-forming), encoded by Zm00036ab048130, Zm00036ab049620, Zm00036ab063690, Zm00036ab065820, Zm00036ab085350, Zm00036ab096300, Zm00036ab098380, Zm00036ab099810, Zm00036ab100120, Zm00036ab102740, Zm00036ab123950, Zm00036ab125760, Zm00036ab143960, Zm00036ab157190, Zm00036ab175240, Zm00036ab181510, Zm00036ab182160, Zm00036ab199010, Zm00036ab212760, Zm00036ab259290, Zm00036ab259310, Zm00036ab285580, Zm00036ab285680, Zm00036ab291860, Zm00036ab312420, Zm00036ab313860, Zm00036ab315500, Zm00036ab322890, Zm00036ab326020, Zm00036ab333800, Zm00036ab355910, Zm00036ab360860, Zm00036ab382080, Zm00036ab393930, Zm00036ab398420, Zm00036ab406280, Zm00036ab417670, Zm00036ab444960, Zm00036ab444970

Genes (39): Zm00036ab048130, Zm00036ab049620, Zm00036ab063690, Zm00036ab065820, Zm00036ab085350, Zm00036ab096300, Zm00036ab098380, Zm00036ab099810, Zm00036ab100120, Zm00036ab102740, Zm00036ab123950, Zm00036ab125760, Zm00036ab143960, Zm00036ab157190, Zm00036ab175240, Zm00036ab181510, Zm00036ab182160, Zm00036ab199010, Zm00036ab212760, Zm00036ab259290, Zm00036ab259310, Zm00036ab285580, Zm00036ab285680, Zm00036ab291860, Zm00036ab312420, Zm00036ab313860, Zm00036ab315500, Zm00036ab322890, Zm00036ab326020, Zm00036ab333800, Zm00036ab355910, Zm00036ab360860, Zm00036ab382080, Zm00036ab393930, Zm00036ab398420, Zm00036ab406280, Zm00036ab417670, Zm00036ab444960, Zm00036ab444970
